Teichoic acid biosynthesis in Paenibacillus lutimineralis

Class: Cell wall biogenesis. Proteins placed by automatic annotation (unreviewed entries).

Member: N-acetylglucosaminyldiphosphoundecaprenol N-acetyl-beta-D-mannosaminyltransferase (EC 2.4.1.187). Genes: EI981_26405 (A0A3Q9ICK2)
  UDP-N-acetyl-alpha-D-mannosamine + N-acetyl-alpha-D-glucosaminyl-di-trans,octa-cis-undecaprenyl diphosphate = N-acetyl-beta-D-mannosaminyl-(1->4)-N-acetyl-alpha-D-glucosaminyl di-trans,octa-cis-undecaprenyl diphosphate + UDP + H(+) [RHEA:16053]
